mst1ra
Organism: Danio rerio

Ligands in cell-cell communication lists:
mst1: listed by ConnectomeDB2025; inferred from the human pair; PMID 8062829, 9045873